# Chromatin organisation

Organism: Helianthus annuus
Source: MapMan bin assignment (PLAZA 5.0)

Chromatin organisation > chromatin structure (150):
- HanXRQChr01g0005941
- HanXRQChr01g0015941
- HanXRQChr01g0019431
- HanXRQChr01g0019441
- HanXRQChr01g0021101
- HanXRQChr01g0021111
- HanXRQChr02g0032391
- HanXRQChr02g0043961
- HanXRQChr02g0044551
- HanXRQChr02g0053081
- HanXRQChr02g0056231
- HanXRQChr03g0062201
- HanXRQChr03g0067781
- HanXRQChr03g0069641
- HanXRQChr03g0074051
- HanXRQChr03g0076261
- HanXRQChr03g0077881
- HanXRQChr03g0093791
- HanXRQChr04g0096801
- HanXRQChr04g0104821
- HanXRQChr04g0104861
- HanXRQChr04g0105281
- HanXRQChr04g0105331
- HanXRQChr04g0105351
- HanXRQChr04g0106411
- HanXRQChr04g0113671
- HanXRQChr04g0114861
- HanXRQChr05g0134261
- HanXRQChr05g0134281
- HanXRQChr05g0143011
- HanXRQChr05g0143741
- HanXRQChr05g0148861
- HanXRQChr05g0148881
- HanXRQChr05g0148911
- HanXRQChr05g0152771
- HanXRQChr05g0152781
- HanXRQChr05g0152791
- HanXRQChr05g0152801
- HanXRQChr05g0153181
- HanXRQChr05g0159271
- HanXRQChr05g0159891
- HanXRQChr05g0163101
- HanXRQChr06g0175791
- HanXRQChr06g0175801
- HanXRQChr06g0176041
- HanXRQChr06g0177901
- HanXRQChr06g0178801
- HanXRQChr06g0182831
- HanXRQChr07g0186801
- HanXRQChr07g0187581
- HanXRQChr07g0196031
- HanXRQChr07g0196041
- HanXRQChr08g0214931
- HanXRQChr08g0214951
- HanXRQChr08g0218091
- HanXRQChr08g0218301
- HanXRQChr08g0219091
- HanXRQChr08g0220451
- HanXRQChr08g0223721
- HanXRQChr08g0227671
- HanXRQChr08g0227831
- HanXRQChr08g0227841
- HanXRQChr08g0227871
- HanXRQChr08g0227891
- HanXRQChr08g0228081
- HanXRQChr08g0228091
- HanXRQChr08g0228111
- HanXRQChr08g0228121
- HanXRQChr08g0228151
- HanXRQChr08g0233891
- HanXRQChr08g0234801
- HanXRQChr09g0238461
- HanXRQChr09g0244961
- HanXRQChr09g0247551
- HanXRQChr09g0248581
- HanXRQChr09g0248591
- HanXRQChr09g0249581
- HanXRQChr09g0254461
- HanXRQChr09g0254471
- HanXRQChr09g0259641
- HanXRQChr09g0263731
- HanXRQChr09g0269131
- HanXRQChr10g0277891
- HanXRQChr10g0279181
- HanXRQChr10g0281381
- HanXRQChr10g0282161
- HanXRQChr10g0290071
- HanXRQChr10g0308661
- HanXRQChr11g0339501
- HanXRQChr11g0339511
- HanXRQChr11g0346491
- HanXRQChr12g0356511
- HanXRQChr12g0356531
- HanXRQChr12g0366521
- HanXRQChr12g0366531
- HanXRQChr12g0370011
- HanXRQChr12g0370021
- HanXRQChr12g0370071
- HanXRQChr12g0370081
- HanXRQChr12g0370091
- HanXRQChr12g0381421
- HanXRQChr12g0382201
- HanXRQChr12g0386111
- HanXRQChr13g0391001
- HanXRQChr13g0394281
- HanXRQChr13g0396031
- HanXRQChr13g0399211
- HanXRQChr13g0402071
- HanXRQChr13g0403621
- HanXRQChr13g0403951
- HanXRQChr13g0404011
- HanXRQChr13g0404511
- HanXRQChr13g0405461
- HanXRQChr13g0406191
- HanXRQChr13g0407631
- HanXRQChr13g0408161
- HanXRQChr13g0417961
- HanXRQChr13g0418771
- HanXRQChr13g0420581
- HanXRQChr13g0424611
- HanXRQChr14g0428531
- HanXRQChr14g0429201
- HanXRQChr14g0434221
- HanXRQChr14g0435981
- HanXRQChr14g0446371
- HanXRQChr14g0453991
- HanXRQChr14g0459291
- HanXRQChr15g0466941
- HanXRQChr15g0468071
- HanXRQChr15g0469971
- HanXRQChr15g0476921
- HanXRQChr15g0480191
- HanXRQChr15g0485131
- HanXRQChr15g0485541
- HanXRQChr15g0491541
- HanXRQChr15g0493291
- HanXRQChr15g0493301
- HanXRQChr15g0493641
- HanXRQChr15g0493681
- HanXRQChr16g0498321
- HanXRQChr16g0501651
- HanXRQChr16g0511901
- HanXRQChr16g0512301
- HanXRQChr16g0512321
- HanXRQChr16g0531051
- HanXRQChr16g0531871
- HanXRQChr17g0535161
- HanXRQChr17g0540661
- HanXRQChr17g0552621
- HanXRQChr17g0562301

Chromatin organisation > histone chaperone activities (34):
HanXRQChr01g0013241, HanXRQChr01g0021821, HanXRQChr01g0021881, HanXRQChr02g0031691, HanXRQChr02g0033121, HanXRQChr02g0041081, HanXRQChr02g0056421, HanXRQChr02g0058821, HanXRQChr03g0060811, HanXRQChr03g0077991, HanXRQChr03g0082091, HanXRQChr04g0102631, HanXRQChr04g0116511, HanXRQChr04g0116521, HanXRQChr05g0140771, HanXRQChr05g0149791, HanXRQChr05g0158121, HanXRQChr08g0226551, HanXRQChr08g0234901, HanXRQChr09g0264391, HanXRQChr09g0270731, HanXRQChr09g0276451, HanXRQChr10g0312901, HanXRQChr10g0312921, HanXRQChr12g0360531,
HanXRQChr12g0376011, HanXRQChr12g0380661, HanXRQChr13g0397211, HanXRQChr15g0489601, HanXRQChr16g0503811, HanXRQChr16g0511741, HanXRQChr16g0519581, HanXRQChr17g0544211, HanXRQChr17g0566151

Chromatin organisation > post-translational histone modification (271):
HanXRQChr14g0446681, HanXRQChr05g0149781, HanXRQChr12g0359621, HanXRQChr16g0520441, HanXRQChr10g0290031, HanXRQChr09g0263911, HanXRQChr13g0397781, HanXRQChr09g0263611, HanXRQChr11g0343451, HanXRQChr14g0449401, HanXRQChr09g0265741, HanXRQChr04g0117621, HanXRQChr13g0416051, HanXRQChr14g0449011, HanXRQChr04g0100461, HanXRQChr01g0012921, HanXRQChr14g0445581, HanXRQChr04g0100761, HanXRQChr05g0149221, HanXRQChr09g0250381, HanXRQChr14g0441401, HanXRQChr14g0434421, HanXRQChr11g0348141, HanXRQChr12g0381041, HanXRQChr14g0447041,
HanXRQChr13g0404231, HanXRQChr17g0547271, HanXRQChr10g0302121, HanXRQChr04g0095981, HanXRQChr10g0306751, HanXRQChr01g0019111, HanXRQChr14g0457261, HanXRQChr01g0004641, HanXRQChr01g0005331, HanXRQChr15g0468241, HanXRQChr08g0222801, HanXRQChr17g0560611, HanXRQChr14g0446551, HanXRQChr14g0461151, HanXRQChr09g0259631, HanXRQChr09g0251781, HanXRQChr02g0038051, HanXRQChr04g0126931, HanXRQChr03g0091411, HanXRQChr17g0538441, HanXRQChr10g0317751, HanXRQChr11g0350431, HanXRQChr16g0531001, HanXRQChr01g0006521, HanXRQChr04g0112651,
HanXRQChr16g0529941, HanXRQChr03g0075041, HanXRQChr14g0455281, HanXRQChr07g0196771, HanXRQChr08g0222791, HanXRQChr10g0319571, HanXRQChr14g0445711, HanXRQChr15g0477761, HanXRQChr06g0165931, HanXRQChr11g0330931, HanXRQChr09g0276681, HanXRQChr10g0287561, HanXRQChr12g0355061, HanXRQChr11g0351131, HanXRQChr08g0226151, HanXRQChr04g0111051, HanXRQChr11g0326491, HanXRQChr16g0529561, HanXRQChr03g0083331, HanXRQChr10g0284821, HanXRQChr14g0461041, HanXRQChr14g0462991, HanXRQChr01g0024701, HanXRQChr12g0375301, HanXRQChr05g0132851,
HanXRQChr13g0392641, HanXRQChr09g0239561, HanXRQChr16g0529551, HanXRQChr04g0123781, HanXRQChr09g0269691, HanXRQChr09g0244251, HanXRQChr04g0103361, HanXRQChr13g0403921, HanXRQChr15g0482601, HanXRQChr13g0404021, HanXRQChr05g0144941, HanXRQChr12g0357821, HanXRQChr11g0348321, HanXRQChr10g0307951, HanXRQChr12g0385641, HanXRQChr14g0456771, HanXRQChr09g0250951, HanXRQChr01g0023561, HanXRQChr03g0061901, HanXRQChr17g0538881, HanXRQChr03g0067561, HanXRQChr05g0130371, HanXRQChr04g0108091, HanXRQChr14g0451351, HanXRQChr15g0479571,
HanXRQChr14g0448871, HanXRQChr08g0235101, HanXRQChr05g0150621, HanXRQChr02g0054811, HanXRQChr04g0108011, HanXRQChr15g0496291, HanXRQChr11g0323331, HanXRQChr05g0160111, HanXRQChr04g0110481, HanXRQChr02g0059831, HanXRQChr08g0225921, HanXRQChr02g0056491, HanXRQChr06g0180081, HanXRQChr06g0180181, HanXRQChr01g0024731, HanXRQChr03g0080961, HanXRQChr08g0210711, HanXRQChr12g0357391, HanXRQChr16g0525041, HanXRQChr15g0492541, HanXRQChr16g0522651, HanXRQChr08g0234431, HanXRQChr10g0307961, HanXRQChr10g0282271, HanXRQChr11g0344921,
HanXRQChr02g0044231, HanXRQChr10g0282071, HanXRQChr10g0300651, HanXRQChr07g0194831, HanXRQChr15g0482571, HanXRQChr06g0176381, HanXRQChr03g0069051, HanXRQChr13g0406861, HanXRQChr17g0538141, HanXRQChr16g0506641, HanXRQChr05g0148601, HanXRQChr09g0269881, HanXRQChr12g0359881, HanXRQChr02g0031511, HanXRQChr14g0437571, HanXRQChr02g0058821, HanXRQChr14g0449701, HanXRQChr07g0194971, HanXRQChr11g0345901, HanXRQChr15g0479071, HanXRQChr11g0353511, HanXRQChr09g0266961, HanXRQChr15g0469641, HanXRQChr10g0317451, HanXRQChr14g0433381,
HanXRQChr12g0358801, HanXRQChr17g0533501, HanXRQChr16g0508521, HanXRQChr13g0412101, HanXRQChr16g0501691, HanXRQChr06g0180151, HanXRQChr13g0398021, HanXRQChr15g0472961, HanXRQChr03g0090411, HanXRQChr06g0172601, HanXRQChr11g0332981, HanXRQChr17g0533711, HanXRQChr14g0452371, HanXRQChr04g0113611, HanXRQChr04g0112511, HanXRQChr17g0537271, HanXRQChr02g0050391, HanXRQChr05g0137691, HanXRQChr15g0496281, HanXRQChr05g0138011, HanXRQChr10g0307941, HanXRQChr10g0307971, HanXRQChr15g0474281, HanXRQChr08g0226091, HanXRQChr10g0283761,
HanXRQChr05g0131101, HanXRQChr09g0237951, HanXRQChr15g0466861, HanXRQChr15g0497051, HanXRQChr14g0441371, HanXRQChr11g0326411, HanXRQChr01g0021161, HanXRQChr17g0560601, HanXRQChr10g0297501, HanXRQChr12g0357941, HanXRQChr10g0311151, HanXRQChr08g0222671, HanXRQChr04g0111961, HanXRQChr16g0501941, HanXRQChr04g0106141, HanXRQChr17g0552631, HanXRQChr06g0180031, HanXRQChr13g0398791, HanXRQChr11g0353521, HanXRQChr05g0141951, HanXRQChr01g0009441, HanXRQChr04g0116491, HanXRQChr13g0388321, HanXRQChr14g0452881, HanXRQChr16g0506651,
HanXRQChr01g0000491, HanXRQChr06g0180171, HanXRQChr17g0570321, HanXRQChr01g0015181, HanXRQChr16g0524131, HanXRQChr10g0309851, HanXRQChr09g0268951, HanXRQChr10g0291681, HanXRQChr11g0323301, HanXRQChr01g0019731, HanXRQChr05g0133391, HanXRQChr15g0483431, HanXRQChr09g0265141, HanXRQChr03g0066001, HanXRQChr14g0448991, HanXRQChr04g0124461, HanXRQChr17g0553111, HanXRQChr13g0415761, HanXRQChr06g0175351, HanXRQChr12g0381051, HanXRQChr13g0389031, HanXRQChr17g0545561, HanXRQChr03g0070471, HanXRQChr14g0449681, HanXRQChr08g0234351,
HanXRQChr10g0280661, HanXRQChr16g0502421, HanXRQChr14g0461141, HanXRQChr13g0411281, HanXRQChr10g0312301, HanXRQChr05g0156481, HanXRQChr01g0021821, HanXRQChr05g0135641, HanXRQChr12g0381061, HanXRQChr10g0319121, HanXRQChr09g0252891, HanXRQChr01g0001671, HanXRQChr16g0512191, HanXRQChr04g0120231, HanXRQChr03g0075611, HanXRQChr04g0108501, HanXRQChr14g0441321, HanXRQChr16g0509581, HanXRQChr15g0477061, HanXRQChr03g0060541, HanXRQChr17g0567111, HanXRQChr10g0306971, HanXRQChr15g0495681, HanXRQChr08g0212201, HanXRQChr08g0222691,
HanXRQChr08g0218521, HanXRQChr04g0122121, HanXRQChr01g0006481, HanXRQChr06g0168071, HanXRQChr16g0517201, HanXRQChr12g0354961, HanXRQChr09g0268471, HanXRQChr15g0476041, HanXRQChr11g0342751, HanXRQChr13g0414661, HanXRQChr11g0336971, HanXRQChr16g0506441, HanXRQChr17g0563751, HanXRQChr02g0055001, HanXRQChr01g0028841, HanXRQChr06g0169271, HanXRQChr17g0570801, HanXRQChr14g0436751, HanXRQChr01g0028441, HanXRQChr04g0117671, HanXRQChr06g0172551

Chromatin organisation > nucleosome remodeling (115):
- HanXRQChr16g0497611
- HanXRQChr06g0168071
- HanXRQChr13g0402111
- HanXRQChr10g0314981
- HanXRQChr10g0280821
- HanXRQChr14g0441321
- HanXRQChr05g0155251
- HanXRQChr03g0080881
- HanXRQChr07g0200571
- HanXRQChr03g0076591
- HanXRQChr17g0569791
- HanXRQChr06g0168811
- HanXRQChr15g0492541
- HanXRQChr13g0423561
- HanXRQChr15g0470061
- HanXRQChr05g0156891
- HanXRQChr14g0438691
- HanXRQChr16g0510701
- HanXRQChr04g0117141
- HanXRQChr16g0522401
- HanXRQChr08g0232901
- HanXRQChr13g0392271
- HanXRQChr09g0277221
- HanXRQChr17g0562421
- HanXRQChr09g0256201
- HanXRQChr10g0292021
- HanXRQChr12g0378141
- HanXRQChr00c0028g0571141
- HanXRQChr01g0015291
- HanXRQChr14g0434641
- HanXRQChr09g0266041
- HanXRQChr01g0016711
- HanXRQChr14g0455321
- HanXRQChr13g0406691
- HanXRQChr04g0103921
- HanXRQChr04g0108021
- HanXRQChr04g0121221
- HanXRQChr10g0317591
- HanXRQChr13g0425471
- HanXRQChr12g0355061
- HanXRQChr11g0335511
- HanXRQChr04g0106191
- HanXRQChr12g0366201
- HanXRQChr14g0450721
- HanXRQChr12g0380651
- HanXRQChr17g0549311
- HanXRQChr14g0452881
- HanXRQChr16g0505791
- HanXRQChr02g0043081
- HanXRQChr05g0148931
- HanXRQChr11g0351601
- HanXRQChr11g0353801
- HanXRQChr12g0357371
- HanXRQChr09g0249981
- HanXRQChr11g0346711
- HanXRQChr09g0246241
- HanXRQChr13g0417951
- HanXRQChr14g0433041
- HanXRQChr06g0184151
- HanXRQChr13g0389031
- HanXRQChr05g0149021
- HanXRQChr02g0055041
- HanXRQChr05g0152701
- HanXRQChr14g0460551
- HanXRQChr10g0284061
- HanXRQChr11g0333681
- HanXRQChr08g0217191
- HanXRQChr09g0273481
- HanXRQChr15g0469531
- HanXRQChr17g0554611
- HanXRQChr11g0346941
- HanXRQChr14g0426861
- HanXRQChr13g0408241
- HanXRQChr11g0327241
- HanXRQChr17g0544211
- HanXRQChr04g0123771
- HanXRQChr03g0076851
- HanXRQChr02g0035211
- HanXRQChr12g0368561
- HanXRQChr07g0200601
- HanXRQChr14g0433531
- HanXRQChr12g0383651
- HanXRQChr11g0348031
- HanXRQChr11g0324961
- HanXRQChr01g0009101
- HanXRQChr14g0432181
- HanXRQChr16g0517821
- HanXRQChr07g0198481
- HanXRQChr05g0157261
- HanXRQChr09g0263971
- HanXRQChr13g0423701
- HanXRQChr12g0381521
- HanXRQChr06g0168121
- HanXRQChr10g0279751
- HanXRQChr11g0341811
- HanXRQChr09g0247211
- HanXRQChr09g0247251
- HanXRQChr17g0554821
- HanXRQChr08g0234451
- HanXRQChr05g0153921
- HanXRQChr09g0241911
- HanXRQChr11g0323331
- HanXRQChr14g0440251
- HanXRQChr07g0199821
- HanXRQChr05g0159511
- HanXRQChr01g0016741
- HanXRQChr16g0522331
- HanXRQChr01g0030671
- HanXRQChr01g0026921
- HanXRQChr03g0087821
- HanXRQChr15g0488851
- HanXRQChr10g0284941
- HanXRQChr03g0082351
- HanXRQChr05g0148951
- HanXRQChr14g0427621

Chromatin organisation > DNA methylation (123):
- HanXRQChr02g0054041
- HanXRQChr07g0201371
- HanXRQChr04g0106921
- HanXRQChr14g0445731
- HanXRQChr07g0192851
- HanXRQChr17g0540411
- HanXRQChr01g0021151
- HanXRQChr03g0062691
- HanXRQChr15g0463011
- HanXRQChr08g0208681
- HanXRQChr09g0261321
- HanXRQChr17g0553941
- HanXRQChr14g0459081
- HanXRQChr06g0178711
- HanXRQChr17g0543611
- HanXRQChr09g0241661
- HanXRQChr10g0295041
- HanXRQChr08g0217891
- HanXRQChr11g0347301
- HanXRQChr04g0117971
- HanXRQChr08g0236501
- HanXRQChr09g0245901
- HanXRQChr15g0495871
- HanXRQChr12g0359211
- HanXRQChr11g0334091
- HanXRQChr05g0148061
- HanXRQChr07g0202991
- HanXRQChr05g0148091
- HanXRQChr12g0385691
- HanXRQChr10g0305171
- HanXRQChr12g0355781
- HanXRQChr17g0548301
- HanXRQChr01g0009851
- HanXRQChr17g0539241
- HanXRQChr15g0465201
- HanXRQChr03g0091981
- HanXRQChr16g0517051
- HanXRQChr16g0503651
- HanXRQChr08g0228551
- HanXRQChr14g0446981
- HanXRQChr02g0035991
- HanXRQChr02g0038491
- HanXRQChr16g0516761
- HanXRQChr12g0359071
- HanXRQChr14g0432601
- HanXRQChr14g0456521
- HanXRQChr04g0095891
- HanXRQChr08g0221881
- HanXRQChr10g0310741
- HanXRQChr05g0136901
- HanXRQChr13g0391161
- HanXRQChr06g0180421
- HanXRQChr16g0531121
- HanXRQChr15g0479131
- HanXRQChr09g0259061
- HanXRQChr14g0456751
- HanXRQChr05g0136441
- HanXRQChr17g0544101
- HanXRQChr13g0406521
- HanXRQChr11g0333321
- HanXRQChr05g0134911
- HanXRQChr01g0019461
- HanXRQChr09g0260881
- HanXRQChr10g0304521
- HanXRQChr09g0266271
- HanXRQChr05g0159601
- HanXRQChr02g0034131
- HanXRQChr09g0269821
- HanXRQChr13g0402181
- HanXRQChr17g0540401
- HanXRQChr17g0546441
- HanXRQChr11g0342371
- HanXRQChr10g0302441
- HanXRQChr17g0546431
- HanXRQChr03g0069371
- HanXRQChr11g0325591
- HanXRQChr13g0419771
- HanXRQChr17g0552561
- HanXRQChr14g0446431
- HanXRQChr08g0233661
- HanXRQChr14g0447001
- HanXRQChr04g0108701
- HanXRQChr14g0432821
- HanXRQChr02g0035981
- HanXRQChr04g0120041
- HanXRQChr03g0089211
- HanXRQChr13g0400001
- HanXRQChr02g0049151
- HanXRQChr13g0398971
- HanXRQChr14g0447541
- HanXRQChr05g0134951
- HanXRQChr02g0057691
- HanXRQChr04g0100491
- HanXRQChr02g0057701
- HanXRQChr15g0466561
- HanXRQChr05g0152131
- HanXRQChr06g0175121
- HanXRQChr02g0059261
- HanXRQChr13g0388901
- HanXRQChr17g0541631
- HanXRQChr08g0219391
- HanXRQChr04g0111451
- HanXRQChr06g0164021
- HanXRQChr05g0155621
- HanXRQChr01g0009831
- HanXRQChr14g0427471
- HanXRQChr12g0374341
- HanXRQChr06g0179861
- HanXRQChr03g0081291
- HanXRQChr14g0456351
- HanXRQChr16g0528211
- HanXRQChr03g0067341
- HanXRQChr14g0439271
- HanXRQChr02g0050621
- HanXRQChr03g0069421
- HanXRQChr09g0272081
- HanXRQChr16g0504861
- HanXRQChr03g0091711
- HanXRQChr12g0356761
- HanXRQChr08g0225261
- HanXRQChr10g0304861
- HanXRQChr10g0292851
- HanXRQChr16g0528251

Chromatin organisation > organelle machinery (8):
- HanXRQChr01g0018471
- HanXRQChr01g0025031
- HanXRQChr08g0208131
- HanXRQChr10g0303211
- HanXRQChr12g0368421
- HanXRQChr14g0456191
- HanXRQChr15g0473831
- HanXRQChr16g0509121

Identifier: 12
Child terms with annotated genes: Chromatin organisation > chromatin structure (150); Chromatin organisation > histone chaperone activities (34); Chromatin organisation > post-translational histone modification (271); Chromatin organisation > nucleosome remodeling (115); Chromatin organisation > DNA methylation (123); Chromatin organisation > organelle machinery (8)
